Pyrimidine metabolism in Micromonospora rosaria DSM 803
Subsystem of EMBL GEMs Micromonospora rosaria DSM 803, a genome-scale metabolic model of Micromonospora rosaria DSM 803. It holds 3 reactions and 2 genes.
The model file names no subsystems; reactions are grouped by the subsystem or pathway that their identifiers have in BiGG, VMH, KEGG or MetaCyc, so a group may be only a fragment of its pathway.

- CTP + H+ + H2O -> Ammonium + UTP in the cytosol. DCTP deaminase (EC 3.5.4.13), encoded by WP_067372329.1.
- Cytidine + ITP -> CMP + H+ + IDP in the cytosol. ITP:cytidine 5'-phosphotransferase (EC 2.7.1.48), encoded by WP_067360046.1.
- ITP + Uridine -> H+ + IDP + UMP in the cytosol. Uridine kinase (ITP:Uridine) (EC 2.7.1.48), encoded by WP_067360046.1.

Genes: WP_067372329.1, WP_067360046.1